3-deoxy-D-manno-octulosonate biosynthesis in Mariprofundus micogutta

Class: Carbohydrate biosynthesis. Proteins placed by automatic annotation (unreviewed entries).

Sub-pathway: 3-deoxy-D-manno-octulosonate from D-ribulose 5-phosphate
Step 2 of 3: 3-deoxy-8-phosphooctulonate synthase (EC 2.5.1.55). Genes: kdsA (MMIC_P2180, A0A1L8CQK5)
  D-arabinose 5-phosphate + phosphoenolpyruvate + H2O = 3-deoxy-alpha-D-manno-2-octulosonate-8-phosphate + phosphate [RHEA:14053]
